Base excision repair - Lacinutrix neustonica
KEGG pathway lnu03410
Organism: Lacinutrix neustonica (Prokaryotes > Bacteria > Bacteroidota > Lacinutrix)
The steps and any description are KEGG's general ones. This genome's genes are matched to them by orthology.
Class: Genetic Information Processing > Replication and repair

Base excision repair (BER) is the predominant DNA damage repair pathway for the processing of small base lesions, derived from oxidation and alkylation damages. BER is normally defined as DNA repair initiated by lesion-specific DNA glycosylases and completed by either of the two sub-pathways: short-patch BER where only one nucleotide is replaced and long-patch BER where 2-13 nucleotides are replaced. Each sub-pathway of BER relies on the formation of protein complexes that assemble at the site of the DNA lesion and facilitate repair in a coordinated fashion. This process of complex formation appears to provide an increase in specificity and efficiency to the BER pathway, thereby facilitating the maintenance of genome integrity by preventing the accumulation of highly toxic repair intermediates.

Genes:
- N7U66_02370: endonuclease III [K10773; EC 3.2.2.-, 4.2.99.18]
- N7U66_02205: uracil-DNA glycosylase [K03648; EC 3.2.2.27]
- N7U66_14395: DNA-3-methyladenine glycosylase I [K01246; EC 3.2.2.20]
- N7U66_14290: exodeoxyribonuclease III [K01142; EC 3.1.11.2]
- polA (N7U66_10275): DNA polymerase I [K02335; EC 2.7.7.7]
